Organism: Avicennia marina
Source: MapMan bin assignment (PLAZA 5.0)

Regulatory protein (2):
MSTRG.1375, MSTRG.24195

MapMan bin: Cell wall organisation > cellulose > cellulose synthase complex (CSC) > secondary cell wall CSC
Identifier: 21.1.1.5
Parent bin: Cell wall organisation > cellulose > cellulose synthase complex (CSC)
Child terms with annotated genes: Cell wall organisation > cellulose > cellulose synthase complex (CSC) > secondary cell wall CSC > regulatory protein (TED) (2)
